Organism: Vibrio fluvialis PG41
Category: Metabolite Pathway / Metabolic
Propagated by homology from SMP0000837

## Description
The biosynthesis of threonine starts with oxalacetic acid interacting with an L-glutamic acid through an aspartate aminotransferase resulting in a oxoglutaric acid and an L-aspartic acid. The latter compound is then phosphorylated by an ATP driven Aspartate kinase resulting in an a release of an ADP and an L-aspartyl-4-phosphate. L-aspartyl-4-phosphate then interacts with a hydrogen ion through an NADPH driven aspartate semialdehyde dehydrogenase resulting in the release of a phosphate, an NADP and a L-aspartate-semialdehyde. The latter compound interacts with a hydrogen ion through a NADPH driven aspartate kinase / homoserine dehydrogenase resulting in the release of an NADP and a L-homoserine. L-homoserine is phosphorylated through an ATP driven homoserine kinase resulting in the release of an ADP, a hydrogen ion and a O-phosphohomoserine. O-phosphohomoserine then interacts with a water molecule and threonine synthase resulting in the release of a phosphate and an L-threonine.

## Reactions among these elements
1. L-Homoserine + Adenosine triphosphate => Adenosine diphosphate + Hydrogen Ion + O-Phosphohomoserine; catalysed by homoserine kinase, Homoserine kinase
2. L-Aspartate-semialdehyde + Phosphate + NADP <= L-Aspartyl-4-phosphate + NADPH + Hydrogen Ion; catalysed by Aspartate-semialdehyde dehydrogenase
3. L-Aspartic acid + Oxoglutaric acid => Oxalacetic acid + L-Glutamic acid; catalysed by Aspartate aminotransferase

## Proteins
8-amino-7-oxononanoate synthase; Serine transporter; Aspartate aminotransferase; Aspartokinase; Aspartate-semialdehyde dehydrogenase; Homoserine kinase; S-(hydroxymethyl)glutathione dehydrogenase; Kinase

## Genes in the diagram
bioF, L910_1432, L910_2959, L910_2737, asd, L910_1052, L910_4180, thrB, L910_0692, L910_3383, srkA

## Compounds and other labels in the diagram
a [protein]-(L-serine/L-threonine) ; a [protein]-(L-serine/L-threonine) phosphate; Acetyl-CoA; Adenosine diphosphate; Adenosine triphosphate; Aminomalonic acid; Calcium; Coenzyme A; Glycine; Hydrogen Ion; L-2-Amino-3-oxobutanoic acid; L-Aspartate-semialdehyde; L-Aspartic acid; L-Aspartyl-4-phosphate; L-Glutamic acid; L-Homoserine; L-Threonine; NAD; NADH; NAD  H+; NADP; NADPH; O-Phosphohomoserine; Oxalacetic acid; Oxoglutaric acid; Phosphate; Protein; Pyridoxal 5'-phosphate; Water; Zinc (II) ion

Pathway: Threonine Biosynthesis (SMP0399843, PW410892)